A KEGG organism pathway
Organism: Enterococcus casseliflavus (Prokaryotes > Bacteria > Bacilli > Enterococcus)
Projected from a reference pathway through KEGG orthologs, so not all of it need apply to this organism.

## Reactions
  Nicotinate D-ribonucleotide <=> Deamino-NAD+. ATP + Nicotinate D-ribonucleotide <=> Diphosphate + Deamino-NAD+ (R03005, EC 2.7.7.18). Catalysed by nicotinate-nucleotide adenylyltransferase: ECBG_00776.
  Deamino-NAD+ => NAD+. ATP + Deamino-NAD+ + Ammonia <=> AMP + Diphosphate + NAD+ (R00189, EC 6.3.1.5). Catalysed by NAD+ synthase: ECBG_02669.
  Succinate semialdehyde => Succinate. Succinate semialdehyde + NAD+ + H2O <=> Succinate + NADH + H+ (R00713, EC 1.2.1.16). Catalysed by succinate-semialdehyde dehydrogenase / glutarate-semialdehyde dehydrogenase: ECBG_01073.
  Succinate semialdehyde => Succinate. Succinate semialdehyde + NADP+ + H2O <=> Succinate + NADPH + H+ (R00714, EC 1.2.1.16, 1.2.1.79). Catalysed by succinate-semialdehyde dehydrogenase / glutarate-semialdehyde dehydrogenase: ECBG_01073.
  Nicotinate D-ribonucleotide <=> Nicotinate. Nicotinate D-ribonucleotide + Diphosphate + ADP + Orthophosphate <=> Nicotinate + 5-Phospho-alpha-D-ribose 1-diphosphate + ATP + H2O + H+ (R01724, EC 6.3.4.21). Catalysed by nicotinate phosphoribosyltransferase: ECBG_02668.
  Nicotinate D-ribonucleoside <=> Nicotinate. Nicotinate D-ribonucleoside + Orthophosphate <=> Nicotinate + alpha-D-Ribose 1-phosphate + H+ (R02295, EC 2.4.2.1). Catalysed by purine-nucleoside phosphorylase: ECBG_01372; purine-nucleoside phosphorylase: ECBG_01373.
  Nicotinamide D-ribonucleotide <=> NAD+. ATP + Nicotinamide D-ribonucleotide <=> Diphosphate + NAD+ (R00137, EC 2.7.7.18). Catalysed by nicotinate-nucleotide adenylyltransferase: ECBG_00776.
  NAD+ => NADP+. ATP + NAD+ <=> ADP + NADP+ (R00104, EC 2.7.1.23). Catalysed by NAD+ kinase: ECBG_02005.
  NAD+ => Nicotinamide. NAD+ + Histone N6-acetyl-L-lysine + H2O <=> Nicotinamide + Histone-L-lysine + O-Acetyl-ADP-ribose + H+ (R10633, EC 2.3.1.286). Catalysed by NAD-dependent protein deacetylase/lipoamidase: ECBG_01503.
  NAD+ => Nicotinamide. NAD+ + Protein N6-acetyl-L-lysine + H2O <=> Nicotinamide + Protein lysine + O-Acetyl-ADP-ribose + H+ (R10634, EC 2.3.1.286). Catalysed by NAD-dependent protein deacetylase/lipoamidase: ECBG_01503.
  Nicotinamide-beta-riboside <=> Nicotinamide. Nicotinamide-beta-riboside + Orthophosphate <=> Nicotinamide + alpha-D-Ribose 1-phosphate (R02294, EC 2.4.2.1). Catalysed by purine-nucleoside phosphorylase: ECBG_01372; purine-nucleoside phosphorylase: ECBG_01373.

Name of this pathway: Nicotinate and nicotinamide metabolism - Enterococcus casseliflavus
KEGG pathway ecas00760
Class: Metabolism > Metabolism of cofactors and vitamins
